Purine biosynthesis in Candidatus Methylomirabilis oxyfera

Genome GCA_000091165.1 (Other_Bacteria); 16 of 20 orthologous groups present.

- PurF, Glutamine phosphoribosylpyrophosphate amidotransferase (COG0034; EC 2.4.2.14): DAMO_1501 (CBE68561.1, 472 aa)
  5-phospho-beta-D-ribosylamine + L-glutamate + diphosphate = 5-phospho-alpha-D-ribose 1-diphosphate + L-glutamine + H2O
- PurD, Phosphoribosylamine-glycine ligase (COG0151; EC 6.3.4.13): DAMO_1630 (CBE68688.1, 425 aa)
  5-phospho-beta-D-ribosylamine + glycine + ATP = N(1)-(5-phospho-beta-D-ribosyl)glycinamide + ADP + phosphate + H(+)
- PurN, Folate-dependent phosphoribosylglycinamide formyltransferase (COG0299; EC 2.1.2.2): DAMO_1628 (CBE68686.1, 222 aa)
  N(1)-(5-phospho-beta-D-ribosyl)glycinamide + (6R)-10-formyltetrahydrofolate = N(2)-formyl-N(1)-(5-phospho-beta-D-ribosyl)glycinamide + (6S)-5,6,7,8-tetrahydrofolate + H(+)
- PurU, Formyltetrahydrofolate hydrolase (COG0788; EC 3.5.1.10): DAMO_2586 (CBE69659.1, 286 aa)
  (6R)-10-formyltetrahydrofolate + H2O = (6S)-5,6,7,8-tetrahydrofolate + formate + H(+)
- PurL1, Phosphoribosylformylglycinamidine (FGAM) synthase, synthetase domain (COG0046; EC 6.3.5.3): DAMO_0586 (CBE67661.1, 738 aa)
  N(2)-formyl-N(1)-(5-phospho-beta-D-ribosyl)glycinamide + L-glutamine + ATP + H2O = 2-formamido-N(1)-(5-O-phospho-beta-D-ribosyl)acetamidine + L-glutamate + ADP + phosphate + H(+)
- PurL2, Phosphoribosylformylglycinamidine (FGAM) synthase, glutamine amidotransferase domain (COG0047; EC 6.3.5.3): DAMO_0585 (CBE67660.1, 240 aa)
  N(2)-formyl-N(1)-(5-phospho-beta-D-ribosyl)glycinamide + L-glutamine + ATP + H2O = 2-formamido-N(1)-(5-O-phospho-beta-D-ribosyl)acetamidine + L-glutamate + ADP + phosphate + H(+)
- PurS, Phosphoribosylformylglycinamidine (FGAM) synthase, PurS subunit (COG1828; EC 6.3.5.3): DAMO_0584 (CBE67659.1, 84 aa)
  N(2)-formyl-N(1)-(5-phospho-beta-D-ribosyl)glycinamide + L-glutamine + ATP + H2O = 2-formamido-N(1)-(5-O-phospho-beta-D-ribosyl)acetamidine + L-glutamate + ADP + phosphate + H(+)
- PurM, Phosphoribosylaminoimidazole (AIR) synthetase (COG0150; EC 6.3.3.1): DAMO_2544 (CBE69617.1, 369 aa)
  2-formamido-N(1)-(5-O-phospho-beta-D-ribosyl)acetamidine + ATP = 5-amino-1-(5-phospho-beta-D-ribosyl)imidazole + ADP + phosphate + H(+)
- PurE, Phosphoribosylcarboxyaminoimidazole (NCAIR) mutase (COG0041; EC 5.4.99.18): DAMO_1631 (CBE68689.1, 174 aa)
  5-carboxyamino-1-(5-phospho-D-ribosyl)imidazole + H(+) = 5-amino-1-(5-phospho-D-ribosyl)imidazole-4-carboxylate
- PurC, Phosphoribosylaminoimidazole-succinocarboxamide (SAICAR) synthase (COG0152; EC 6.3.2.6): DAMO_0862 (CBE67923.1, 311 aa)
  5-amino-1-(5-phospho-D-ribosyl)imidazole-4-carboxylate + L-aspartate + ATP = (2S)-2-[5-amino-1-(5-phospho-beta-D-ribosyl)imidazole-4-carboxamido]succinate + ADP + phosphate + 2 H(+)
- PurB, Adenylosuccinate lyase (COG0015; EC 4.3.2.2): DAMO_0583 (CBE67658.1, 421 aa)
  (1) N(6)-(1,2-dicarboxyethyl)-AMP = fumarate + AMP. (2) (2S)-2-[5-amino-1-(5-phospho-beta-D-ribosyl)imidazole-4-carboxamido]succinate = 5-amino-1-(5-phospho-beta-D-ribosyl)imidazole-4-carboxamide + fumarate
- PurH, Phosphoribosylaminoimidazolecarboxamide formyltransferase (AICAR transformylase) (COG0138; EC 2.1.2.3): DAMO_1629 (CBE68687.1, 534 aa)
  (6R)-10-formyltetrahydrofolate + 5-amino-1-(5-phospho-beta-D-ribosyl)imidazole-4-carboxamide = 5-formamido-1-(5-phospho-D-ribosyl)imidazole-4-carboxamide + (6S)-5,6,7,8-tetrahydrofolate
- PurA, Adenylosuccinate synthase (COG0104; EC 6.3.4.4): DAMO_3102 (CBE70175.1, 436 aa)
  IMP + L-aspartate + GTP = N(6)-(1,2-dicarboxyethyl)-AMP + GDP + phosphate + 2 H(+)
- GuaB, IMP dehydrogenase/GMP reductase (COG0516; EC 1.1.1.205): DAMO_2848 (CBE69921.1, 487 aa)
  IMP + NAD(+) + H2O = XMP + NADH + H(+)
- GuaA1, GMP synthase, glutamine amidotransferase domain (COG0518; EC 6.3.5.2): DAMO_2790 (CBE69863.1, 235 aa), DAMO_2850 (CBE69923.1, 510 aa)
  XMP + L-glutamine + ATP + H2O = GMP + L-glutamate + AMP + diphosphate + 2 H(+)
- GuaA2, GMP synthase, PP-ATPase domain/subunit (COG0519; EC 6.3.5.2): DAMO_2850 (CBE69923.1, 510 aa)
  XMP + L-glutamine + ATP + H2O = GMP + L-glutamate + AMP + diphosphate + 2 H(+)
Not found in this genome: PurT (COG0027), PurK (COG0026), PurP (COG1759), PurO (COG3363)
